DTTP biosynthesis in Pedobacter chitinilyticus

Class: Pyrimidine metabolism. Proteins placed by automatic annotation (unreviewed entries).

Member: thymidylate synthase (EC 2.1.1.45). Genes: thyA (DPV69_17035, A0A3S3PMG2)
  dUMP + (6R)-5,10-methylene-5,6,7,8-tetrahydrofolate = 7,8-dihydrofolate + dTMP [RHEA:12104]
